Organism: Pseudomonas berkeleyensis. Proteins placed by automatic annotation (unreviewed entries).

Sub-pathway: sulfite from sulfate
Step 1 of 3: sulfate adenylyltransferase (EC 2.7.7.4). Genes: cysD (HS968_21250, A0A7G5DLA5)
  sulfate + ATP + H(+) = adenosine 5'-phosphosulfate + diphosphate [RHEA:18133]
Step 1 of 3: sulfate adenylyltransferase (EC 2.7.7.4); adenylyl-sulfate kinase (EC 2.7.1.25). Genes: cysN (HS968_21245, A0A7G5DLA4)
  sulfate + ATP + H(+) = adenosine 5'-phosphosulfate + diphosphate [RHEA:18133]
  adenosine 5'-phosphosulfate + ATP = 3'-phosphoadenylyl sulfate + ADP + H(+) [RHEA:24152]
Step 2 of 3: adenylyl-sulfate kinase (EC 2.7.1.25). Genes: cysC (HS968_15180, A0A7G5DI08)
  adenosine 5'-phosphosulfate + ATP = 3'-phosphoadenylyl sulfate + ADP + H(+) [RHEA:24152]

Pathway: hydrogen sulfide biosynthesis (sulfur metabolism) in Pseudomonas berkeleyensis.
